EMBL GEMs Roseibacterium elongatum DSM 19469 DFL 43: Membrane Metabolism
Organism: Roseibacterium elongatum DSM 19469 DFL 43
10 reactions and 1 gene.
The model file names no subsystems; reactions are grouped by the subsystem or pathway that their identifiers have in BiGG, VMH, KEGG or MetaCyc, so a group may be only a fragment of its pathway.

reaction | equation | compartment | EC | gene rule | PMID
FASm220 | 3 H+ + (S)-Methylmalonyl-CoA + 2 NADPH + Arachidic acid → CO2 + CoA + H2O + 2 NADP+ + Methyl behenic acid | cytosol | - | WP_084613728.1 | -
FASm240 | 3 H+ + (S)-Methylmalonyl-CoA + 2 NADPH + Methyl behenic acid → CO2 + CoA + H2O + 2 NADP+ + Dimethyl lignoceric acid | cytosol | - | WP_084613728.1 | -
FASm260 | 3 H+ + (S)-Methylmalonyl-CoA + 2 NADPH + Dimethyl lignoceric acid → CO2 + CoA + H2O + 2 NADP+ + Tri-methyl hexacosanoate | cytosol | - | WP_084613728.1 | -
FASm280 | 3 H+ + (S)-Methylmalonyl-CoA + 2 NADPH + Tri-methyl hexacosanoate → CO2 + CoA + H2O + 2 NADP+ + Tetra-methyl octacosanoate | cytosol | - | WP_084613728.1 | -
PDIMAS | 2 H+ + 2 Tetra-methyl octacosanoate + Phthiocerol A → 2 H2O + Phthiocerol dimycocerosate A (Mtb) | cytosol | - | - | -
GGLUCT2 | 5 L Glutamyl L alanine → L-Alanine + 5-Oxoproline | cytosol | - | - | -
PREPTHS | 14 H+ + 2 Malonyl-CoA + 2 (S)-Methylmalonyl-CoA + 10 NADPH + Eicosanoyl-ACP (n-C20:0) → 2 CO2 + 4 CoA + 5 H2O + 10 NADP+ + Phthiocerol precursor bound ACP | cytosol | - | - | -
PREPHACPH | H2O + Phthiocerol precursor bound ACP → Acyl carrier protein + H+ + Phthiocerol precursor | cytosol | - | - | -
PHTHDLS | H+ + Phthiocerol precursor → CO2 + Phthiodolone | cytosol | - | - | -
PHTHS | S-Adenosyl-L-methionine + NADPH + Phthiodolone → S-Adenosyl-L-homocysteine + NADP+ + Phthiocerol A | cytosol | - | - | -